A KEGG organism pathway
Organism: Ignatzschineria larvae (Prokaryotes > Bacteria > other Gammaproteobacteria > Ignatzschineria)
The steps and any description are KEGG's general ones. This genome's genes are matched to them by orthology.
Only part of this genome's gene assignments is listed here.

Genes:
* metH (WMO13_09420): 5-methyltetrahydrofolate--homocysteine methyltransferase [K00548; EC 2.1.1.13]

Name of this pathway: Cobalamin transport and metabolism - Ignatzschineria larvae
KEGG pathway ilv04980
Class: Organismal Systems > Digestive system
